# Peroxisome - Thiomicrorhabdus xiamenensis
KEGG pathway txa04146
Organism: Thiomicrorhabdus xiamenensis (Prokaryotes > Bacteria > other Gammaproteobacteria > Thiomicrorhabdus)
Derived from the reference map by orthology, which does not show that the pathway is active here.
Class: Cellular Processes > Transport and catabolism

Genes
HQN79_03325: GHMP kinase [K00869; EC 2.7.1.36]
HQN79_03330: hypothetical protein [K00869; EC 2.7.1.36]
HQN79_03720: alanine--glyoxylate aminotransferase family protein [K00830; EC 2.6.1.44, 2.6.1.45, 2.6.1.51]
HQN79_05585: NADP-dependent isocitrate dehydrogenase [K00031; EC 1.1.1.42]
HQN79_10925: superoxide dismutase [K04564; EC 1.15.1.1]
